Organism: Solanum melongena
Source: EggplantCyc enzyme list, placed on PMN pathways by enzyme name (computationally predicted pathway/genome database)

Reaction steps:
1. a jasmonate + L-leucine + ATP => a jasmonoyl-L-leucine + AMP + diphosphate (EC 6.3)
   enzyme: jasmonoyl-leucine synthetase, encoded by SME2.5_01781.1_G00001.1, SME2.5_02561.1_G00006.1, SME2.5_02561.1_G00007.1, SME2.5_02752.1_G00010.1, SME2.5_04477.1_G00001.1, SME2.5_06810.1_G00003.1
2. a jasmonate + L-valine + ATP => a jasmonoyl-L-valine + AMP + diphosphate (EC 6.3)
   enzyme: jasmonoyl-valine synthetase, encoded by SME2.5_01781.1_G00001.1, SME2.5_02561.1_G00006.1, SME2.5_02561.1_G00007.1, SME2.5_02752.1_G00010.1, SME2.5_04477.1_G00001.1, SME2.5_06810.1_G00003.1
3. a jasmonate + L-isoleucine + ATP => a jasmonoyl-L-isoleucine + AMP + diphosphate (EC 6.3)
   enzyme: jasmonyl-isoleucine synthetase, encoded by SME2.5_01781.1_G00001.1, SME2.5_02561.1_G00006.1, SME2.5_02561.1_G00007.1, SME2.5_02752.1_G00010.1, SME2.5_04477.1_G00001.1, SME2.5_06810.1_G00003.1
   follows step 1
4. a jasmonate + L-glutamine + ATP => a jasmonoyl-glutamine + AMP + diphosphate (EC 6.3)
   no enzyme is linked to this step in the database
   follows step 1, 2

Genes (6): SME2.5_01781.1_G00001.1, SME2.5_02561.1_G00006.1, SME2.5_02561.1_G00007.1, SME2.5_02752.1_G00010.1, SME2.5_04477.1_G00001.1, SME2.5_06810.1_G00003.1

The pathway described above is: jasmonoyl-amino acid conjugates biosynthesis II

Identifier: PWY-6233
Synonyms: jasmonate-amino acid conjugates biosynthesis; JA-amino acid conjugates biosynthesis; jasmonic acid-amino acid conjugates biosynthesis; jasmonoyl-amino acid biosynthesis; jasmonyl-amino acid conjugates biosynthesis
Pathway class: Jasmonate Biosynthesis
Linked pathways: a jasmonate -> jasmonic acid biosynthesis; (-)-jasmonate -> jasmonic acid biosynthesis
Evidence in the reference record: computational

Summary (from the reference record of this pathway):
Jasmonates an important class of compounds related to jasmonic acid, are found throughout the plant kingdom as well as in fungi [PMID 17513307]. These compounds may participate in a number of biological processes including resistance to herbivores and some pathogens, protection against ozone, senescence, and reproductive development (reviewed in [PMID 19025383, 17513307]). Many different jasmonate precursors and jasmonate derivatives have biological activity, including jasmonyl (JA)-amino acid conjugates. Different species may have a different array of JA-amino acid conjugates, and the biological activity of each compound may differ between species. For example, jasmonyl-isoleucine (JA-Ile) has been shown to have biological activity in a number of different plants, including Arabidopsis thaliana [PMID 15258265, 18247047], Nicotiana attenuata[PMID 17273867, 17085687], Achyranthes bidentata [PMID 18812165], barley [PMID 9315685], tomato [PMID 18458331], rice [PMID 9013895] and others. In Arabidopsis thaliana, JA-Ile promotes the interaction between COI1 (an F-box) protein and the JAZ1 repressor protein. In this manner, JA-Ile is believed to help destabilize the JAZ1 repressor and thereby promote JA-responsive transcription [PMID 17637677]. COI1 and JAZ homologs have been found in other plants, such as tomato, where they also bind in a JA-Ile-dependent manner, [PMID 18458331], indicating that JA-Ile might have a similar function in other plant species. Additional studies in Arabidopsis thaliana suggest that the specific isomeric forms of the same jasmonate can have very different biological effects [PMID 19349968]. Interestingly, in Polygonum longisetum, a weed commonly found in Japan, a treatment of 100 uM JA-Ile fails to stimulate the normal JA-responsive emissions of volatile sesquiterpenes indicating that even JA-Ile may not be similarly effective in all plants. Other differences in biological activity have been observed across species for many other conjugates including JA-ACC, JA-leucine, and JA-valine. In N.attenuata, jasmonate signaling is an important part of the response to herbivory [PMID 17513307]. The level of JA as well as JA-Ile, JA-Leu, JA-Val, and JA-Gln all rise in response to wounding and treatment with oral secretions from the herbivorous tobacco hornworm. On the other hand, JA-Trp, JA-Met, and JA-ACC have not been detected in this species [PMID 17513307]. JA-Ile is involved in herbivore resistance [PMID 17085687], but JA-Val and JA-Leu do not appear to stimulate herbivore defense responses [PMID 18065562]. It is unclear whether these are storage forms of JA or catabolic intermediates. Another important phytohormone, indole-3-acetic acid (IAA), can be conjugated with several amino acids, as shown in the indole-3-acetate inactivation VIII pathway for Arabidopsis thaliana. Some of these compounds, such as IAA-aspartate are targeted for further breakdown ([PMID 9733548], (see indole-3-acetate inactivation IV), while others, such as, IAA-alanine may serve as storage forms. A family of amido hydrolases can release free, active IAA from some of these "storage" IAA conjugates [PMID 7792259, 10072397]. But, to date, no JA-amido hydrolases (that can release free JA from the amino acid conjugates) have been identified in plants. However, this enzymatic activity has been detected in the fungus, Botryodiplodia theobromae [PMID 9141491]. Further work will be required to determine the metabolic and functional fate of the "inactive" JA-amino acid conjugates identified in N. attenuata. Reduced levels of JAR4 and JAR6 transcripts lead to lower levels of JA-Ile, JA-Leu, and JA-Val, suggesting that the in vivo synthesis of these compounds requires these enzymes. JA-Gln levels are not affected in these mutants, indicating that at least one other enzyme capable of generating jasmonyl-amino acid conjugates exists in this species [PMID 17273867, 17085687].
